A KEGG organism pathway
Organism: Pseudomonas cimarronensis MAC6 (Prokaryotes > Bacteria > other Gammaproteobacteria > Pseudomonadales)
Projected from a reference pathway through KEGG orthologs, so not all of it need apply to this organism.
Only part of this genome's gene assignments is listed here.

Reaction sequence 1 (genes listed for only part of it)
Step 1: D-Fructose 6-phosphate => D-Glucosamine 6-phosphate. L-Glutamine + D-Fructose 6-phosphate <=> L-Glutamate + D-Glucosamine 6-phosphate (R00768, EC 2.6.1.16). Catalysed by glutamine---fructose-6-phosphate transaminase (isomerizing): glmS (ACOCLD_03010).
Step 2: D-Glucosamine 6-phosphate <=> alpha-D-Glucosamine 1-phosphate. Reaction R02060.
Step 3: alpha-D-Glucosamine 1-phosphate => N-Acetyl-alpha-D-glucosamine 1-phosphate. Acetyl-CoA + alpha-D-Glucosamine 1-phosphate <=> CoA + N-Acetyl-alpha-D-glucosamine 1-phosphate (R05332, EC 2.3.1.157). Catalysed by bifunctional UDP-N-acetylglucosamine pyrophosphorylase / glucosamine-1-phosphate N-acetyltransferase: glmU (ACOCLD_02995).
Step 4: N-Acetyl-alpha-D-glucosamine 1-phosphate => UDP-N-acetyl-alpha-D-glucosamine. UTP + N-Acetyl-alpha-D-glucosamine 1-phosphate <=> Diphosphate + UDP-N-acetyl-alpha-D-glucosamine (R00416, EC 2.7.7.23). Catalysed by bifunctional UDP-N-acetylglucosamine pyrophosphorylase / glucosamine-1-phosphate N-acetyltransferase: glmU.
Step 5: UDP-N-acetyl-alpha-D-glucosamine => UDP-N-acetyl-3-(1-carboxyvinyl)-D-glucosamine. Phosphoenolpyruvate + UDP-N-acetyl-alpha-D-glucosamine <=> UDP-N-acetyl-3-(1-carboxyvinyl)-D-glucosamine + Orthophosphate (R00660, EC 2.5.1.7). Catalysed by UDP-N-acetylglucosamine 1-carboxyvinyltransferase: murA (ACOCLD_18680).
Step 6: UDP-N-acetyl-3-(1-carboxyvinyl)-D-glucosamine => UDP-N-acetylmuramate. Reaction R03191 or R03192.

This pathway is Amino sugar and nucleotide sugar metabolism - Pseudomonas cimarronensis MAC6.
KEGG pathway pcim00520
Class: Metabolism > Glycan biosynthesis and metabolism

Modules complete in this genome
  UDP-GlcNAc biosynthesis, prokaryotes, Fru-6P => UDP-GlcNAc (M00909)
  UDP-MurNAc biosynthesis, Fru-6P => UDP-MurNAc (M00995)
